MapMan bin: Vesicle trafficking > post-Golgi trafficking > target membrane fusion > membrane fusion complexes > Qb-type SNARE components
Species: Zea mays
Database: MapMan bin assignment (PLAZA 5.0)
Identifier: 22.3.5.1.2
Parent bin: Vesicle trafficking > post-Golgi trafficking > target membrane fusion > membrane fusion complexes
Child terms with annotated genes: Vesicle trafficking > post-Golgi trafficking > target membrane fusion > membrane fusion complexes > Qb-type SNARE components > VTI-group component (7); Vesicle trafficking > post-Golgi trafficking > target membrane fusion > membrane fusion complexes > Qb-type SNARE components > membrin-group component (1); Vesicle trafficking > post-Golgi trafficking > target membrane fusion > membrane fusion complexes > Qb-type SNARE components > GOS-group component (3); Vesicle trafficking > post-Golgi trafficking > target membrane fusion > membrane fusion complexes > Qb-type SNARE components > NPSN-group component (4); Vesicle trafficking > post-Golgi trafficking > target membrane fusion > membrane fusion complexes > Qb-type SNARE components > Sec20-group component (3)

Vesicle trafficking > post-Golgi trafficking > target membrane fusion > membrane fusion complexes > Qb-type SNARE components > VTI-group component (7):
- LOC100191695 (uncharacterized LOC100191695)
- LOC100192626 (uncharacterized LOC100192626)
- LOC100280807 (vesicle transport v-SNARE 13)
- Zm00001eb019070
- Zm00001eb019080
- Zm00001eb116040
- Zm00001eb342470

Vesicle trafficking > post-Golgi trafficking > target membrane fusion > membrane fusion complexes > Qb-type SNARE components > membrin-group component (1):
- LOC100283881 (uncharacterized LOC100283881)

Vesicle trafficking > post-Golgi trafficking > target membrane fusion > membrane fusion complexes > Qb-type SNARE components > GOS-group component (3):
- LOC100282420 (golgi SNARE 12 protein)
- LOC100284712 (golgi SNARE 12 protein)
- LOC100284783 (golgi SNARE 12 protein)

Vesicle trafficking > post-Golgi trafficking > target membrane fusion > membrane fusion complexes > Qb-type SNARE components > NPSN-group component (4):
LOC100193631, LOC100273395, LOC100285150, LOC103647882

Vesicle trafficking > post-Golgi trafficking > target membrane fusion > membrane fusion complexes > Qb-type SNARE components > Sec20-group component (3):
LOC100283594, LOC100284137, Zm00001eb144710
